Organism: Leersia perrieri
Source: PlantRegMap (part 3 of 4)
Method: promoter scan with the factor's binding motif, no further support

Genes with the motif in their promoter, continued:
LPERR05G22520, LPERR05G22550, LPERR05G22560, LPERR05G22570, LPERR05G22580, LPERR05G22620, LPERR05G22750, LPERR05G22830, LPERR05G22840, LPERR05G22890, LPERR05G23040, LPERR05G23060, LPERR05G23070, LPERR05G23080, LPERR05G23110, LPERR05G23140, LPERR05G23220, LPERR05G23280, LPERR05G23310, LPERR05G23330, LPERR05G23480, LPERR05G23560, LPERR05G23580, LPERR05G23600, LPERR05G23700,
LPERR05G23710, LPERR05G23740, LPERR05G23770, LPERR05G23840, LPERR05G23910, LPERR06G00050, LPERR06G00070, LPERR06G00080, LPERR06G00100, LPERR06G00110, LPERR06G00170, LPERR06G00190, LPERR06G00220, LPERR06G00230, LPERR06G00270, LPERR06G00330, LPERR06G00360, LPERR06G00460, LPERR06G00470, LPERR06G00480, LPERR06G00500, LPERR06G00530, LPERR06G00550, LPERR06G00610, LPERR06G00660,
LPERR06G00690, LPERR06G00730, LPERR06G00820, LPERR06G00880, LPERR06G00920, LPERR06G00930, LPERR06G00950, LPERR06G01010, LPERR06G01020, LPERR06G01060, LPERR06G01090, LPERR06G01160, LPERR06G01180, LPERR06G01190, LPERR06G01230, LPERR06G01280, LPERR06G01420, LPERR06G01430, LPERR06G01460, LPERR06G01490, LPERR06G01500, LPERR06G01530, LPERR06G01550, LPERR06G01560, LPERR06G01570,
LPERR06G01580, LPERR06G01720, LPERR06G01740, LPERR06G01770, LPERR06G01800, LPERR06G01840, LPERR06G01850, LPERR06G01860, LPERR06G02010, LPERR06G02030, LPERR06G02110, LPERR06G02150, LPERR06G02180, LPERR06G02200, LPERR06G02240, LPERR06G02310, LPERR06G02320, LPERR06G02330, LPERR06G02430, LPERR06G02490, LPERR06G02500, LPERR06G02520, LPERR06G02590, LPERR06G02620, LPERR06G02630,
LPERR06G02670, LPERR06G02680, LPERR06G02710, LPERR06G02780, LPERR06G02850, LPERR06G02860, LPERR06G02870, LPERR06G02920, LPERR06G02960, LPERR06G02990, LPERR06G03050, LPERR06G03060, LPERR06G03080, LPERR06G03100, LPERR06G03120, LPERR06G03140, LPERR06G03150, LPERR06G03170, LPERR06G03320, LPERR06G03330, LPERR06G03350, LPERR06G03360, LPERR06G03370, LPERR06G03400, LPERR06G03410,
LPERR06G03450, LPERR06G03460, LPERR06G03590, LPERR06G03600, LPERR06G03610, LPERR06G03650, LPERR06G03670, LPERR06G03680, LPERR06G03690, LPERR06G03740, LPERR06G03820, LPERR06G03850, LPERR06G03890, LPERR06G03990, LPERR06G04010, LPERR06G04070, LPERR06G04090, LPERR06G04150, LPERR06G04170, LPERR06G04190, LPERR06G04210, LPERR06G04240, LPERR06G04310, LPERR06G04340, LPERR06G04370,
LPERR06G04470, LPERR06G04520, LPERR06G04530, LPERR06G04600, LPERR06G04640, LPERR06G04650, LPERR06G04660, LPERR06G04670, LPERR06G04680, LPERR06G04700, LPERR06G04800, LPERR06G04850, LPERR06G04920, LPERR06G04950, LPERR06G04960, LPERR06G04990, LPERR06G05030, LPERR06G05070, LPERR06G05150, LPERR06G05160, LPERR06G05190, LPERR06G05240, LPERR06G05250, LPERR06G05280, LPERR06G05290,
LPERR06G05340, LPERR06G05360, LPERR06G05390, LPERR06G05400, LPERR06G05410, LPERR06G05420, LPERR06G05430, LPERR06G05460, LPERR06G05470, LPERR06G05490, LPERR06G05520, LPERR06G05560, LPERR06G05610, LPERR06G05630, LPERR06G05670, LPERR06G05680, LPERR06G05710, LPERR06G05720, LPERR06G05730, LPERR06G05740, LPERR06G05750, LPERR06G05790, LPERR06G05820, LPERR06G05840, LPERR06G05860,
LPERR06G05870, LPERR06G05900, LPERR06G05920, LPERR06G05950, LPERR06G05960, LPERR06G05990, LPERR06G06070, LPERR06G06100, LPERR06G06320, LPERR06G06340, LPERR06G06370, LPERR06G06380, LPERR06G06460, LPERR06G06470, LPERR06G06540, LPERR06G06600, LPERR06G06620, LPERR06G06780, LPERR06G06800, LPERR06G06820, LPERR06G06830, LPERR06G06840, LPERR06G06910, LPERR06G07040, LPERR06G07050,
LPERR06G07070, LPERR06G07090, LPERR06G07100, LPERR06G07120, LPERR06G07180, LPERR06G07250, LPERR06G07280, LPERR06G07300, LPERR06G07380, LPERR06G07390, LPERR06G07400, LPERR06G07430, LPERR06G07450, LPERR06G07490, LPERR06G07520, LPERR06G07530, LPERR06G07540, LPERR06G07570, LPERR06G07680, LPERR06G07700, LPERR06G07760, LPERR06G07770, LPERR06G07810, LPERR06G07820, LPERR06G07880,
LPERR06G07900, LPERR06G07910, LPERR06G07920, LPERR06G08000, LPERR06G08080, LPERR06G08160, LPERR06G08240, LPERR06G08260, LPERR06G08270, LPERR06G08300, LPERR06G08310, LPERR06G08320, LPERR06G08410, LPERR06G08450, LPERR06G08480, LPERR06G08490, LPERR06G08540, LPERR06G08700, LPERR06G08720, LPERR06G08750, LPERR06G08800, LPERR06G08820, LPERR06G08860, LPERR06G08890, LPERR06G08900,
LPERR06G08960, LPERR06G09020, LPERR06G09060, LPERR06G09070, LPERR06G09080, LPERR06G09120, LPERR06G09170, LPERR06G09190, LPERR06G09200, LPERR06G09220, LPERR06G09240, LPERR06G09260, LPERR06G09280, LPERR06G09400, LPERR06G09450, LPERR06G09480, LPERR06G09490, LPERR06G09520, LPERR06G09540, LPERR06G09550, LPERR06G09560, LPERR06G09600, LPERR06G09650, LPERR06G09710, LPERR06G09720,
LPERR06G09740, LPERR06G09750, LPERR06G09760, LPERR06G09770, LPERR06G09780, LPERR06G09810, LPERR06G09840, LPERR06G09860, LPERR06G10020, LPERR06G10040, LPERR06G10150, LPERR06G10250, LPERR06G10290, LPERR06G10330, LPERR06G10360, LPERR06G10390, LPERR06G10460, LPERR06G10570, LPERR06G10640, LPERR06G10660, LPERR06G10690, LPERR06G10720, LPERR06G10730, LPERR06G10740, LPERR06G10880,
LPERR06G11040, LPERR06G11050, LPERR06G11060, LPERR06G11130, LPERR06G11170, LPERR06G11180, LPERR06G11220, LPERR06G11230, LPERR06G11270, LPERR06G11280, LPERR06G11310, LPERR06G11390, LPERR06G11400, LPERR06G11530, LPERR06G11550, LPERR06G11610, LPERR06G11640, LPERR06G11660, LPERR06G11670, LPERR06G11690, LPERR06G11700, LPERR06G11740, LPERR06G11780, LPERR06G11810, LPERR06G11820,
LPERR06G11860, LPERR06G11870, LPERR06G12050, LPERR06G12070, LPERR06G12100, LPERR06G12220, LPERR06G12260, LPERR06G12270, LPERR06G12320, LPERR06G12330, LPERR06G12370, LPERR06G12400, LPERR06G12490, LPERR06G12500, LPERR06G12530, LPERR06G12570, LPERR06G12580, LPERR06G12590, LPERR06G12700, LPERR06G12740, LPERR06G12760, LPERR06G12770, LPERR06G12810, LPERR06G12830, LPERR06G12920,
LPERR06G12990, LPERR06G13060, LPERR06G13100, LPERR06G13160, LPERR06G13180, LPERR06G13190, LPERR06G13200, LPERR06G13300, LPERR06G13310, LPERR06G13320, LPERR06G13340, LPERR06G13420, LPERR06G13540, LPERR06G13560, LPERR06G13570, LPERR06G13670, LPERR06G13710, LPERR06G13730, LPERR06G13790, LPERR06G13840, LPERR06G13910, LPERR06G13980, LPERR06G13990, LPERR06G14010, LPERR06G14050,
LPERR06G14090, LPERR06G14190, LPERR06G14250, LPERR06G14270, LPERR06G14290, LPERR06G14310, LPERR06G14320, LPERR06G14330, LPERR06G14390, LPERR06G14430, LPERR06G14460, LPERR06G14490, LPERR06G14650, LPERR06G14680, LPERR06G14700, LPERR06G14710, LPERR06G14730, LPERR06G14790, LPERR06G14810, LPERR06G14820, LPERR06G14880, LPERR06G14900, LPERR06G15010, LPERR06G15020, LPERR06G15070,
LPERR06G15080, LPERR06G15110, LPERR06G15130, LPERR06G15150, LPERR06G15160, LPERR06G15180, LPERR06G15200, LPERR06G15210, LPERR06G15230, LPERR06G15330, LPERR06G15350, LPERR06G15360, LPERR06G15370, LPERR06G15410, LPERR06G15420, LPERR06G15450, LPERR06G15470, LPERR06G15520, LPERR06G15560, LPERR06G15580, LPERR06G15600, LPERR06G15610, LPERR06G15620, LPERR06G15630, LPERR06G15740,
LPERR06G15760, LPERR06G15780, LPERR06G15800, LPERR06G15820, LPERR06G15870, LPERR06G15890, LPERR06G16140, LPERR06G16230, LPERR06G16250, LPERR06G16310, LPERR06G16330, LPERR06G16390, LPERR06G16580, LPERR06G16670, LPERR06G16680, LPERR06G16760, LPERR06G16790, LPERR06G16850, LPERR06G16910, LPERR06G16970, LPERR06G16980, LPERR06G16990, LPERR06G17000, LPERR06G17070, LPERR06G17110,
LPERR06G17230, LPERR06G17320, LPERR06G17340, LPERR06G17360, LPERR06G17370, LPERR06G17410, LPERR06G17460, LPERR06G17540, LPERR06G17550, LPERR06G17580, LPERR06G17600, LPERR06G17610, LPERR06G17680, LPERR06G17700, LPERR06G17720, LPERR06G17770, LPERR06G17780, LPERR06G17790, LPERR06G17800, LPERR06G17820, LPERR06G17840, LPERR06G17870, LPERR06G17880, LPERR06G17920, LPERR06G17980,
LPERR06G17990, LPERR06G18070, LPERR06G18080, LPERR06G18110, LPERR06G18140, LPERR06G18250, LPERR06G18270, LPERR06G18280, LPERR06G18340, LPERR06G18350, LPERR06G18360, LPERR06G18420, LPERR06G18460, LPERR06G18480, LPERR06G18500, LPERR06G18600, LPERR06G18690, LPERR06G18720, LPERR06G18780, LPERR06G18790, LPERR06G18850, LPERR06G18860, LPERR06G18890, LPERR06G18920, LPERR06G18930,
LPERR06G18940, LPERR06G18970, LPERR06G18990, LPERR06G19030, LPERR06G19050, LPERR06G19060, LPERR06G19090, LPERR06G19140, LPERR06G19180, LPERR06G19200, LPERR06G19210, LPERR06G19330, LPERR06G19380, LPERR06G19430, LPERR06G19460, LPERR06G19490, LPERR06G19560, LPERR06G19570, LPERR06G19590, LPERR06G19610, LPERR06G19660, LPERR06G19710, LPERR06G19720, LPERR06G19770, LPERR06G19780,
LPERR06G19810, LPERR06G19860, LPERR06G19890, LPERR06G19940, LPERR06G19960, LPERR06G19970, LPERR06G19980, LPERR06G20010, LPERR06G20020, LPERR06G20240, LPERR06G20270, LPERR06G20280, LPERR06G20370, LPERR06G20410, LPERR06G20440, LPERR06G20550, LPERR06G20560, LPERR06G20610, LPERR06G20640, LPERR06G20680, LPERR06G20690, LPERR06G20700, LPERR06G20780, LPERR06G20800, LPERR06G20830,
LPERR06G20850, LPERR06G20880, LPERR06G20900, LPERR06G20930, LPERR06G20940, LPERR06G20960, LPERR06G20970, LPERR06G21030, LPERR06G21060, LPERR06G21100, LPERR06G21110, LPERR06G21330, LPERR06G21350, LPERR06G21360, LPERR06G21370, LPERR06G21410, LPERR06G21420, LPERR06G21440, LPERR06G21450, LPERR06G21710, LPERR06G21720, LPERR06G21740, LPERR06G21770, LPERR06G21790, LPERR06G21800,
LPERR06G21820, LPERR06G21880, LPERR06G21930, LPERR06G21950, LPERR06G21980, LPERR06G22000, LPERR06G22020, LPERR06G22060, LPERR06G22140, LPERR06G22180, LPERR06G22210, LPERR06G22220, LPERR06G22240, LPERR06G22270, LPERR06G22290, LPERR06G22310, LPERR06G22340, LPERR06G22360, LPERR06G22370, LPERR06G22440, LPERR06G22450, LPERR06G22460, LPERR06G22500, LPERR06G22530, LPERR06G22570,
LPERR06G22580, LPERR06G22620, LPERR06G22640, LPERR06G22650, LPERR06G22660, LPERR06G22680, LPERR06G22700, LPERR06G22710, LPERR06G22760, LPERR06G22820, LPERR06G22850, LPERR06G22900, LPERR06G22910, LPERR06G22930, LPERR06G23030, LPERR06G23060, LPERR06G23110, LPERR06G23190, LPERR06G23240, LPERR06G23350, LPERR06G23400, LPERR06G23490, LPERR06G23510, LPERR06G23560, LPERR06G23610,
LPERR06G23620, LPERR06G23690, LPERR06G23700, LPERR06G23710, LPERR06G23780, LPERR06G23800, LPERR06G23810, LPERR06G23830, LPERR07G00030, LPERR07G00040, LPERR07G00080, LPERR07G00310, LPERR07G00350, LPERR07G00370, LPERR07G00390, LPERR07G00430, LPERR07G00440, LPERR07G00460, LPERR07G00490, LPERR07G00520, LPERR07G00550, LPERR07G00560, LPERR07G00590, LPERR07G00620, LPERR07G00710,
LPERR07G00720, LPERR07G00750, LPERR07G00820, LPERR07G00830, LPERR07G00910, LPERR07G00930, LPERR07G00950, LPERR07G00980, LPERR07G01030, LPERR07G01040, LPERR07G01120, LPERR07G01130, LPERR07G01140, LPERR07G01150, LPERR07G01180, LPERR07G01340, LPERR07G01380, LPERR07G01430, LPERR07G01520, LPERR07G01580, LPERR07G01600, LPERR07G01660, LPERR07G01670, LPERR07G01680, LPERR07G01710,
LPERR07G01730, LPERR07G01770, LPERR07G01890, LPERR07G01940, LPERR07G02010, LPERR07G02080, LPERR07G02090, LPERR07G02110, LPERR07G02130, LPERR07G02170, LPERR07G02220, LPERR07G02240, LPERR07G02290, LPERR07G02330, LPERR07G02340, LPERR07G02360, LPERR07G02500, LPERR07G02530, LPERR07G02600, LPERR07G02620, LPERR07G02670, LPERR07G02680, LPERR07G02700, LPERR07G02710, LPERR07G02780,
LPERR07G02790, LPERR07G02810, LPERR07G02820, LPERR07G02840, LPERR07G02850, LPERR07G02890, LPERR07G02940, LPERR07G02950, LPERR07G02990, LPERR07G03000, LPERR07G03040, LPERR07G03060, LPERR07G03070, LPERR07G03080, LPERR07G03150, LPERR07G03170, LPERR07G03290, LPERR07G03350, LPERR07G03370, LPERR07G03390, LPERR07G03420, LPERR07G03440, LPERR07G03450, LPERR07G03460, LPERR07G03510,
LPERR07G03550, LPERR07G03570, LPERR07G03610, LPERR07G03630, LPERR07G03640, LPERR07G03700, LPERR07G03710, LPERR07G03750, LPERR07G03800, LPERR07G03820, LPERR07G03850, LPERR07G03860, LPERR07G03890, LPERR07G03920, LPERR07G03950, LPERR07G03970, LPERR07G03990, LPERR07G04000, LPERR07G04060, LPERR07G04180, LPERR07G04290, LPERR07G04310, LPERR07G04330, LPERR07G04340, LPERR07G04360,
LPERR07G04370, LPERR07G04380, LPERR07G04400, LPERR07G04410, LPERR07G04530, LPERR07G04540, LPERR07G04580, LPERR07G04620, LPERR07G04640, LPERR07G04650, LPERR07G04670, LPERR07G04690, LPERR07G04720, LPERR07G04750, LPERR07G04760, LPERR07G04830, LPERR07G04850, LPERR07G04880, LPERR07G04900, LPERR07G04910, LPERR07G04940, LPERR07G04950, LPERR07G04960, LPERR07G04980, LPERR07G05050,
LPERR07G05160, LPERR07G05180, LPERR07G05200, LPERR07G05210, LPERR07G05270, LPERR07G05280, LPERR07G05320, LPERR07G05330, LPERR07G05350, LPERR07G05360, LPERR07G05390, LPERR07G05410, LPERR07G05430, LPERR07G05450, LPERR07G05470, LPERR07G05480, LPERR07G05490, LPERR07G05540, LPERR07G05550, LPERR07G05600, LPERR07G05650, LPERR07G05660, LPERR07G05680, LPERR07G05690, LPERR07G05700,
LPERR07G05720, LPERR07G05740, LPERR07G05790, LPERR07G05820, LPERR07G05840, LPERR07G05940, LPERR07G05980, LPERR07G06010, LPERR07G06090, LPERR07G06120, LPERR07G06150, LPERR07G06160, LPERR07G06190, LPERR07G06200, LPERR07G06210, LPERR07G06260, LPERR07G06280, LPERR07G06300, LPERR07G06340, LPERR07G06350, LPERR07G06380, LPERR07G06390, LPERR07G06470, LPERR07G06510, LPERR07G06530,
LPERR07G06560, LPERR07G06590, LPERR07G06610, LPERR07G06620, LPERR07G06670, LPERR07G06680, LPERR07G06740, LPERR07G06760, LPERR07G06790, LPERR07G06810, LPERR07G06820, LPERR07G06850, LPERR07G06870, LPERR07G06960, LPERR07G07050, LPERR07G07220, LPERR07G07250, LPERR07G07270, LPERR07G07310, LPERR07G07350, LPERR07G07420, LPERR07G07430, LPERR07G07470, LPERR07G07500, LPERR07G07520,
LPERR07G07560, LPERR07G07600, LPERR07G07610, LPERR07G07650, LPERR07G07660, LPERR07G07750, LPERR07G07820, LPERR07G07900, LPERR07G07930, LPERR07G07960, LPERR07G07970, LPERR07G08040, LPERR07G08090, LPERR07G08110, LPERR07G08120, LPERR07G08140, LPERR07G08150, LPERR07G08170, LPERR07G08190, LPERR07G08210, LPERR07G08220, LPERR07G08270, LPERR07G08300, LPERR07G08320, LPERR07G08430,
LPERR07G08560, LPERR07G08570, LPERR07G08580, LPERR07G08610, LPERR07G08800, LPERR07G08810, LPERR07G08830, LPERR07G08860, LPERR07G08950, LPERR07G08960, LPERR07G08980, LPERR07G09000, LPERR07G09040, LPERR07G09060, LPERR07G09170, LPERR07G09200, LPERR07G09230, LPERR07G09260, LPERR07G09290, LPERR07G09330, LPERR07G09350, LPERR07G09390, LPERR07G09440, LPERR07G09480, LPERR07G09490,
LPERR07G09510, LPERR07G09540, LPERR07G09590, LPERR07G09610, LPERR07G09640, LPERR07G09660, LPERR07G09670, LPERR07G09680, LPERR07G09850, LPERR07G09900, LPERR07G09940, LPERR07G09950, LPERR07G10030, LPERR07G10040, LPERR07G10050, LPERR07G10070, LPERR07G10080, LPERR07G10120, LPERR07G10140, LPERR07G10150, LPERR07G10240, LPERR07G10260, LPERR07G10350, LPERR07G10370, LPERR07G10400,
LPERR07G10440, LPERR07G10450, LPERR07G10500, LPERR07G10710, LPERR07G10790, LPERR07G10900, LPERR07G10980, LPERR07G11010, LPERR07G11020, LPERR07G11050, LPERR07G11100, LPERR07G11180, LPERR07G11190, LPERR07G11210, LPERR07G11250, LPERR07G11260, LPERR07G11360, LPERR07G11390, LPERR07G11400, LPERR07G11420, LPERR07G11430, LPERR07G11490, LPERR07G11500, LPERR07G11510, LPERR07G11520,
LPERR07G11530, LPERR07G11560, LPERR07G11600, LPERR07G11610, LPERR07G11640, LPERR07G11660, LPERR07G11810, LPERR07G11890, LPERR07G11920, LPERR07G11930, LPERR07G11950, LPERR07G11970, LPERR07G12000, LPERR07G12080, LPERR07G12120, LPERR07G12130, LPERR07G12150, LPERR07G12160, LPERR07G12190, LPERR07G12200, LPERR07G12220, LPERR07G12230, LPERR07G12250, LPERR07G12260, LPERR07G12280,
LPERR07G12300, LPERR07G12320, LPERR07G12360, LPERR07G12380, LPERR07G12390, LPERR07G12420, LPERR07G12430, LPERR07G12460, LPERR07G12470, LPERR07G12490, LPERR07G12510, LPERR07G12600, LPERR07G12610, LPERR07G12620, LPERR07G12670, LPERR07G12680, LPERR07G12690, LPERR07G12700, LPERR07G12720, LPERR07G12750, LPERR07G12930, LPERR07G12950, LPERR07G12970, LPERR07G13010, LPERR07G13020,
LPERR07G13070, LPERR07G13110, LPERR07G13130, LPERR07G13160, LPERR07G13170, LPERR07G13180, LPERR07G13200, LPERR07G13220, LPERR07G13230, LPERR07G13420, LPERR07G13490, LPERR07G13630, LPERR07G13700, LPERR07G13760, LPERR07G13770, LPERR07G13800, LPERR07G13810, LPERR07G13830, LPERR07G13890, LPERR07G13910, LPERR07G13990, LPERR07G14040, LPERR07G14080, LPERR07G14110, LPERR07G14140,
LPERR07G14150, LPERR07G14260, LPERR07G14370, LPERR07G14410, LPERR07G14530, LPERR07G14630, LPERR07G14710, LPERR07G14770, LPERR07G14810, LPERR07G14830, LPERR07G14850, LPERR07G14860, LPERR07G14910, LPERR07G14970, LPERR07G14990, LPERR07G15000, LPERR07G15120, LPERR07G15210, LPERR07G15250, LPERR07G15260, LPERR07G15300, LPERR07G15310, LPERR07G15330, LPERR07G15390, LPERR07G15420,
LPERR07G15430, LPERR07G15460, LPERR07G15490, LPERR07G15530, LPERR07G15540, LPERR07G15600, LPERR07G15680, LPERR07G15720, LPERR07G15740, LPERR07G15750, LPERR07G15770, LPERR07G15780, LPERR07G15820, LPERR07G15850, LPERR07G15920, LPERR07G16010, LPERR07G16030, LPERR07G16060, LPERR07G16340, LPERR07G16410, LPERR07G16460, LPERR07G16480, LPERR07G16510, LPERR07G16550, LPERR07G16590,
LPERR07G16600, LPERR07G16650, LPERR07G16670, LPERR07G16720, LPERR07G16770, LPERR07G16800, LPERR07G16870, LPERR07G16930, LPERR07G16970, LPERR07G16990, LPERR07G17000, LPERR07G17030, LPERR07G17040, LPERR07G17060, LPERR07G17070, LPERR07G17100, LPERR07G17190, LPERR07G17260, LPERR07G17270, LPERR07G17280, LPERR07G17360, LPERR07G17390, LPERR07G17520, LPERR07G17540, LPERR07G17550,
LPERR07G17590, LPERR07G17630, LPERR07G17640, LPERR07G17740, LPERR07G17770, LPERR07G17790, LPERR07G17810, LPERR07G17860, LPERR07G17940, LPERR07G17950, LPERR07G17990, LPERR07G18020, LPERR07G18060, LPERR07G18110, LPERR07G18130, LPERR07G18140, LPERR07G18160, LPERR07G18210, LPERR07G18260, LPERR07G18320, LPERR07G18330, LPERR07G18410, LPERR07G18460, LPERR07G18480, LPERR07G18490,
LPERR07G18500, LPERR07G18540, LPERR07G18560, LPERR07G18700, LPERR07G18710, LPERR07G18720, LPERR07G18750, LPERR07G18760, LPERR07G18780, LPERR07G18790, LPERR07G18800, LPERR07G18810, LPERR07G18940, LPERR07G18990, LPERR07G19010, LPERR07G19060, LPERR07G19120, LPERR07G19130, LPERR07G19190, LPERR07G19200, LPERR07G19270, LPERR07G19290, LPERR07G19320, LPERR07G19330, LPERR07G19340,
LPERR07G19470, LPERR07G19480, LPERR07G19500, LPERR07G19530, LPERR07G19600, LPERR07G19620, LPERR07G19650, LPERR07G19740, LPERR07G19750, LPERR07G19780, LPERR07G19790, LPERR07G19820, LPERR07G19840, LPERR07G19850, LPERR07G19860, LPERR07G19920, LPERR07G19960, LPERR07G20000, LPERR07G20030, LPERR07G20050, LPERR07G20140, LPERR07G20180, LPERR07G20200, LPERR07G20210, LPERR07G20280,
LPERR07G20320, LPERR07G20340, LPERR07G20350, LPERR07G20410, LPERR07G20440, LPERR07G20450, LPERR07G20480, LPERR07G20500, LPERR07G20540, LPERR07G20600, LPERR07G20610, LPERR07G20620, LPERR07G20640, LPERR07G20790, LPERR07G20820, LPERR07G20830, LPERR07G20900, LPERR07G20920, LPERR07G20940, LPERR07G20970, LPERR07G20990, LPERR07G21020, LPERR07G21070, LPERR07G21080, LPERR07G21110,
LPERR07G21130, LPERR07G21150, LPERR07G21160, LPERR07G21170, LPERR07G21210, LPERR07G21230, LPERR07G21260, LPERR07G21500, LPERR07G21510, LPERR07G21530, LPERR07G21570, LPERR07G21590, LPERR07G21620, LPERR07G21680, LPERR07G21690, LPERR07G21700, LPERR07G21730, LPERR07G21740, LPERR07G21870, LPERR07G21910, LPERR07G22000, LPERR07G22020, LPERR07G22030, LPERR07G22070, LPERR07G22130,
LPERR07G22160, LPERR07G22190, LPERR07G22200, LPERR07G22430, LPERR07G22450, LPERR07G22460, LPERR07G22480, LPERR07G22540, LPERR07G22600, LPERR07G22660, LPERR07G22670, LPERR07G22710, LPERR07G22760, LPERR07G22780, LPERR07G22860, LPERR07G22880, LPERR07G22910, LPERR07G22970, LPERR07G23030, LPERR07G23060, LPERR07G23160, LPERR07G23240, LPERR07G23310, LPERR07G23370, LPERR07G23490,
LPERR07G23520, LPERR07G23570, LPERR07G23630, LPERR07G23700, LPERR07G23710, LPERR07G23730, LPERR07G23740, LPERR07G23790, LPERR07G23840, LPERR07G23860, LPERR07G23870, LPERR07G23880, LPERR07G23940, LPERR07G23980, LPERR07G24000, LPERR07G24040, LPERR07G24160, LPERR07G24200, LPERR07G24260, LPERR08G00030, LPERR08G00120, LPERR08G00170, LPERR08G00180, LPERR08G00200, LPERR08G00260,
LPERR08G00320, LPERR08G00440, LPERR08G00460, LPERR08G00480, LPERR08G00530, LPERR08G00540, LPERR08G00550, LPERR08G00570, LPERR08G00580, LPERR08G00590, LPERR08G00630, LPERR08G00660, LPERR08G00680, LPERR08G00730, LPERR08G00740, LPERR08G00750, LPERR08G00760, LPERR08G00770, LPERR08G00830, LPERR08G00850, LPERR08G00870, LPERR08G00890, LPERR08G00940, LPERR08G01010, LPERR08G01070,
LPERR08G01080, LPERR08G01090, LPERR08G01170, LPERR08G01230, LPERR08G01290, LPERR08G01320, LPERR08G01340, LPERR08G01380, LPERR08G01410, LPERR08G01430, LPERR08G01450, LPERR08G01460, LPERR08G01470, LPERR08G01530, LPERR08G01580, LPERR08G01610, LPERR08G01620, LPERR08G01640, LPERR08G01660, LPERR08G01690, LPERR08G01700, LPERR08G01710, LPERR08G01730, LPERR08G01770, LPERR08G01820,
LPERR08G01860, LPERR08G01920, LPERR08G01940, LPERR08G01950, LPERR08G01960, LPERR08G01980, LPERR08G01990, LPERR08G02100, LPERR08G02110, LPERR08G02140, LPERR08G02180, LPERR08G02240, LPERR08G02250, LPERR08G02260, LPERR08G02280, LPERR08G02290, LPERR08G02320, LPERR08G02330, LPERR08G02340, LPERR08G02350, LPERR08G02360, LPERR08G02400, LPERR08G02470, LPERR08G02480, LPERR08G02550,
LPERR08G02580, LPERR08G02610, LPERR08G02670, LPERR08G02700, LPERR08G02710, LPERR08G02720, LPERR08G02730, LPERR08G02740, LPERR08G02760, LPERR08G02780, LPERR08G02830, LPERR08G02850, LPERR08G02940, LPERR08G02980, LPERR08G03000, LPERR08G03030, LPERR08G03060, LPERR08G03070, LPERR08G03150, LPERR08G03170, LPERR08G03180, LPERR08G03210, LPERR08G03280, LPERR08G03310, LPERR08G03350,
LPERR08G03370, LPERR08G03460, LPERR08G03480, LPERR08G03490, LPERR08G03570, LPERR08G03580, LPERR08G03600, LPERR08G03670, LPERR08G03690, LPERR08G03710, LPERR08G03740, LPERR08G03860, LPERR08G04000, LPERR08G04020, LPERR08G04160, LPERR08G04250, LPERR08G04270, LPERR08G04280, LPERR08G04340, LPERR08G04350, LPERR08G04370, LPERR08G04380, LPERR08G04390, LPERR08G04400, LPERR08G04420,
LPERR08G04450, LPERR08G04500, LPERR08G04540, LPERR08G04550, LPERR08G04570, LPERR08G04610, LPERR08G04650, LPERR08G04680, LPERR08G04690, LPERR08G04740, LPERR08G04800, LPERR08G04830, LPERR08G04840, LPERR08G04890, LPERR08G04910, LPERR08G04960, LPERR08G04970, LPERR08G05010, LPERR08G05030, LPERR08G05060, LPERR08G05070, LPERR08G05080, LPERR08G05090, LPERR08G05160, LPERR08G05170,
LPERR08G05220, LPERR08G05230, LPERR08G05290, LPERR08G05330, LPERR08G05340, LPERR08G05350, LPERR08G05400, LPERR08G05410, LPERR08G05420, LPERR08G05480, LPERR08G05490, LPERR08G05510, LPERR08G05550, LPERR08G05790, LPERR08G05920, LPERR08G05950, LPERR08G06030, LPERR08G06050, LPERR08G06060, LPERR08G06100, LPERR08G06120, LPERR08G06130, LPERR08G06140, LPERR08G06150, LPERR08G06240,
LPERR08G06250, LPERR08G06260, LPERR08G06280, LPERR08G06310, LPERR08G06370, LPERR08G06520, LPERR08G06530, LPERR08G06590, LPERR08G06620, LPERR08G06670, LPERR08G06680, LPERR08G06760, LPERR08G06790, LPERR08G06800, LPERR08G06810, LPERR08G06820, LPERR08G06910, LPERR08G06920, LPERR08G06930, LPERR08G07100, LPERR08G07120, LPERR08G07180, LPERR08G07200, LPERR08G07230, LPERR08G07300,
LPERR08G07350, LPERR08G07360, LPERR08G07420, LPERR08G07430, LPERR08G07440, LPERR08G07470, LPERR08G07540, LPERR08G07580, LPERR08G07650, LPERR08G07670, LPERR08G07680, LPERR08G07740, LPERR08G07750, LPERR08G07820, LPERR08G07840, LPERR08G07860, LPERR08G07930, LPERR08G07960, LPERR08G07990, LPERR08G08040, LPERR08G08150, LPERR08G08250, LPERR08G08280, LPERR08G08290, LPERR08G08300,
LPERR08G08310, LPERR08G08320, LPERR08G08360, LPERR08G08400, LPERR08G08470, LPERR08G08520, LPERR08G08590, LPERR08G08670, LPERR08G08700, LPERR08G08820, LPERR08G08880, LPERR08G08890, LPERR08G08900, LPERR08G08910, LPERR08G08940, LPERR08G08980, LPERR08G09020, LPERR08G09080, LPERR08G09120, LPERR08G09130, LPERR08G09210, LPERR08G09250, LPERR08G09270, LPERR08G09280, LPERR08G09300,
LPERR08G09320, LPERR08G09460, LPERR08G09490, LPERR08G09590, LPERR08G09600, LPERR08G09610, LPERR08G09630, LPERR08G09680, LPERR08G09740, LPERR08G09770, LPERR08G09800, LPERR08G09880, LPERR08G09990, LPERR08G10020, LPERR08G10030, LPERR08G10040, LPERR08G10090, LPERR08G10180, LPERR08G10230, LPERR08G10250, LPERR08G10290, LPERR08G10370, LPERR08G10390, LPERR08G10470, LPERR08G10480,
LPERR08G10500, LPERR08G10630, LPERR08G10660, LPERR08G10730, LPERR08G10750, LPERR08G10770, LPERR08G10840, LPERR08G10890, LPERR08G10950, LPERR08G11000, LPERR08G11020, LPERR08G11100, LPERR08G11120, LPERR08G11150, LPERR08G11180, LPERR08G11220, LPERR08G11230, LPERR08G11380, LPERR08G11410, LPERR08G11420, LPERR08G11430, LPERR08G11560, LPERR08G11620, LPERR08G11630, LPERR08G11640,
LPERR08G11710, LPERR08G11730, LPERR08G11770, LPERR08G11780, LPERR08G11790, LPERR08G11820, LPERR08G11840, LPERR08G12000, LPERR08G12040, LPERR08G12070, LPERR08G12090, LPERR08G12130, LPERR08G12140, LPERR08G12160, LPERR08G12190, LPERR08G12220, LPERR08G12240, LPERR08G12270, LPERR08G12280, LPERR08G12310, LPERR08G12330, LPERR08G12340, LPERR08G12380, LPERR08G12410, LPERR08G12460,
LPERR08G12510, LPERR08G12560, LPERR08G12590, LPERR08G12660, LPERR08G12690, LPERR08G12700, LPERR08G12710, LPERR08G12730, LPERR08G12840, LPERR08G12890, LPERR08G12900, LPERR08G12910, LPERR08G12980, LPERR08G13020, LPERR08G13060, LPERR08G13090, LPERR08G13110, LPERR08G13140, LPERR08G13150, LPERR08G13160, LPERR08G13190, LPERR08G13210, LPERR08G13230, LPERR08G13280, LPERR08G13300,
LPERR08G13310, LPERR08G13320, LPERR08G13340, LPERR08G13350, LPERR08G13420, LPERR08G13510, LPERR08G13630, LPERR08G13720, LPERR08G13770, LPERR08G13780, LPERR08G13830, LPERR08G13860, LPERR08G13900, LPERR08G13910, LPERR08G13940, LPERR08G13960, LPERR08G14000, LPERR08G14010, LPERR08G14030, LPERR08G14040, LPERR08G14050, LPERR08G14100, LPERR08G14110, LPERR08G14210, LPERR08G14300,
LPERR08G14310, LPERR08G14330, LPERR08G14340, LPERR08G14350, LPERR08G14370, LPERR08G14430, LPERR08G14530, LPERR08G14560, LPERR08G14570, LPERR08G14590, LPERR08G14600, LPERR08G14610, LPERR08G14650, LPERR08G14800, LPERR08G14820, LPERR08G14840, LPERR08G14850, LPERR08G14860, LPERR08G14880, LPERR08G14890, LPERR08G15060, LPERR08G15110, LPERR08G15180, LPERR08G15200, LPERR08G15220,
LPERR08G15240, LPERR08G15360, LPERR08G15410, LPERR08G15440, LPERR08G15460, LPERR08G15500, LPERR08G15510, LPERR08G15520, LPERR08G15590, LPERR08G15620, LPERR08G15640, LPERR08G15650, LPERR08G15690, LPERR08G15720, LPERR08G15770, LPERR08G15790, LPERR08G15840, LPERR08G15890, LPERR08G15900, LPERR08G15910, LPERR08G15920, LPERR08G15940, LPERR08G15960, LPERR08G15970, LPERR08G15990,
LPERR08G16020, LPERR08G16070, LPERR08G16080, LPERR08G16470, LPERR08G16480, LPERR08G16540, LPERR08G16560, LPERR08G16590, LPERR08G16670, LPERR08G16710, LPERR08G16780, LPERR08G16790, LPERR08G16810, LPERR08G16820, LPERR08G16840, LPERR08G16860, LPERR08G16940, LPERR08G16970, LPERR08G17010, LPERR08G17020, LPERR08G17180, LPERR08G17240, LPERR08G17250, LPERR08G17340, LPERR08G17400,
LPERR08G17440, LPERR08G17450, LPERR08G17490, LPERR08G17530, LPERR08G17650, LPERR08G17670, LPERR08G17680, LPERR08G17720, LPERR08G17730, LPERR08G17820, LPERR08G17830, LPERR08G17850, LPERR08G17880, LPERR08G17980, LPERR08G18000, LPERR08G18020, LPERR08G18040, LPERR08G18070, LPERR08G18100, LPERR08G18140, LPERR08G18160, LPERR08G18200, LPERR08G18310, LPERR08G18350, LPERR08G18400,
LPERR08G18440, LPERR08G18610, LPERR08G18650, LPERR08G18740, LPERR08G18770, LPERR08G18800, LPERR08G18860, LPERR08G18930, LPERR08G18940, LPERR08G18990, LPERR08G19000, LPERR08G19040, LPERR08G19090, LPERR08G19120, LPERR08G19130, LPERR08G19180, LPERR08G19270, LPERR08G19290, LPERR08G19320, LPERR08G19340, LPERR08G19420, LPERR08G19460, LPERR08G19470, LPERR08G19480, LPERR08G19500,
LPERR08G19510, LPERR08G19580, LPERR08G19590, LPERR08G19640, LPERR08G19660, LPERR08G19670, LPERR08G19680, LPERR08G19850, LPERR08G19890, LPERR08G19940, LPERR08G19990, LPERR08G20020, LPERR08G20080, LPERR08G20090, LPERR08G20100, LPERR08G20130, LPERR08G20180, LPERR08G20190, LPERR08G20200, LPERR08G20210, LPERR08G20340, LPERR08G20370, LPERR08G20460, LPERR08G20470, LPERR08G20490

Regulon: LPERR11G07100 targets
